# Protein biosynthesis > ribosome biogenesis > small ribosomal subunit (SSU) > SSU proteome > component RPS17

Organism: Pisum sativum
Source: MapMan bin assignment (PLAZA 5.0)

Genes assigned to this bin (3):
- Psat6g082440
- Psat4g002320
- Psat7g084320

Identifier: 17.1.3.1.19
Parent bin: Protein biosynthesis > ribosome biogenesis > small ribosomal subunit (SSU) > SSU proteome
